Carbohydrate metabolism > starch metabolism > biosynthesis > starch synthase activities > starch synthase (SSII)
Schrenkiella parvula, MapMan bin assignment (PLAZA 5.0)

Identifier: 3.2.2.4.2
Parent bin: Carbohydrate metabolism > starch metabolism > biosynthesis > starch synthase activities

Genes assigned to this bin (1):
- Sp3g00920
